Pyruvate metabolism in Acidihalobacter prosperus V6
Subsystem of EMBL GEMs Acidihalobacter prosperus V6, a genome-scale metabolic model of Acidihalobacter prosperus V6. It holds 10 reactions and 12 genes.
The model file names no subsystems; reactions are grouped by the subsystem or pathway that their identifiers have in BiGG, VMH, KEGG or MetaCyc, so a group may be only a fragment of its pathway.

- Acetate + ATP <-> Acetyl phosphate + ADP in the cytosol. Acetate kinase (EC 2.7.2.15), encoded by WP_070072190.1 or WP_083250700.1.
- Acetyl-CoA + Phosphate <-> Acetyl phosphate + Coenzyme A in the cytosol. Phosphotransacetylase (EC 2.3.1.8), encoded by WP_070072396.1.
- Acetate + ATP + Coenzyme A -> Acetyl-CoA + AMP + Diphosphate in the cytosol. Acetyl-CoA synthetase (EC 6.2.1.1), encoded by WP_070071448.1 or WP_070072716.1.
- Acetol + H+ + Nicotinamide adenine dinucleotide phosphate - reduced -> (S)-Propane-1,2-diol + Nicotinamide adenine dinucleotide phosphate in the cytosol. Aldose reductase (acetol), no gene assigned.
- Reduced glutathione + D-Lactaldehyde + Nicotinamide adenine dinucleotide <-> H+ + (R)-S-Lactoylglutathione + Nicotinamide adenine dinucleotide - reduced in the cytosol. D-Lactaldehyde NAD+ oxidoreductase (glutathione-formylating), encoded by WP_070071856.1.
- ATP [cytosol] + H2O [cytosol] + Sodium [cytosol] -> ADP [cytosol] + H+ [cytosol] + Phosphate [cytosol] + Sodium [extracellular space]. Sodium transport out via ABC system (EC 3.6.3.15, 3.6.3.7), encoded by WP_070071725.1 and WP_070072735.1.
- H+ + Oxaloacetate -> CO2 + Pyruvate in the cytosol. Oxaloacetate decarboxylase (EC 4.1.1.3), encoded by WP_070072644.1.
- Coenzyme A + 2 Flavodoxin semi oxidized + Pyruvate -> Acetyl-CoA + CO2 + 2 Flavodoxin reduced + H+ in the cytosol. Pyruvate synthase, encoded by WP_070072375.1.
- Acetaldehyde + H+ + Nicotinamide adenine dinucleotide - reduced -> Ethanol + Nicotinamide adenine dinucleotide in the cytosol. Alcohol dehydrogenase  reverse rxn  acetaldehyde   ethanol (EC 1.1.1.71), encoded by WP_070072728.1.
- Ethanol + Nicotinamide adenine dinucleotide <-> Acetaldehyde + H+ + Nicotinamide adenine dinucleotide - reduced in the cytosol. Alcohol dehydrogenase (ethanol) (EC 1.1.1.71), encoded by WP_070071856.1 or WP_070072049.1 or WP_070072728.1.